# Terpenoid backbone biosynthesis - Carnobacterium antarcticum
KEGG pathway carc00900
Organism: Carnobacterium antarcticum (Prokaryotes > Bacteria > Bacilli > Carnobacterium)
The steps and any description are KEGG's general ones. This genome's genes are matched to them by orthology.
Class: Metabolism > Metabolism of terpenoids and polyketides

Terpenoids, also known as isoprenoids, are a large class of natural products consisting of isoprene (C5) units. There are two biosynthetic pathways, the mevalonate pathway and the non-mevalonate pathway or the MEP/DOXP pathway, for the terpenoid building blocks: isopentenyl diphosphate (IPP) and dimethylallyl diphosphate (DMAPP). The action of prenyltransferases then generates higher-order building blocks: geranyl diphosphate (GPP), farsenyl diphosphate (FPP), and geranylgeranyl diphosphate (GGPP), which are the precursors of monoterpenoids (C10), sesquiterpenoids (C15), and diterpenoids (C20), respectively. Condensation of these building blocks gives rise to the precursors of sterols (C30) and carotenoids (C40). The MEP/DOXP pathway is absent in higher animals and fungi, but in green plants the MEP/DOXP and mevalonate pathways co-exist in separate cellular compartments. The MEP/DOXP pathway, operating in the plastids, is responsible for the formation of essential oil monoterpenes and linalyl acetate, some sesquiterpenes, diterpenes, and carotenoids and phytol. The mevalonate pathway, operating in the cytosol, gives rise to triterpenes, sterols, and most sesquiterpenes.

C10-C20 isoprenoid biosynthesis, bacteria (module M00364, complete in this genome)
Step 1: Dimethylallyl diphosphate + Isopentenyl diphosphate => Geranyl diphosphate. Dimethylallyl diphosphate + Isopentenyl diphosphate <=> Diphosphate + Geranyl diphosphate (R01658, EC 2.5.1.1). Catalysed by geranylgeranyl diphosphate synthase, type II: NY10_2362.
Step 2: Geranyl diphosphate + Isopentenyl diphosphate => trans,trans-Farnesyl diphosphate. Geranyl diphosphate + Isopentenyl diphosphate <=> Diphosphate + trans,trans-Farnesyl diphosphate (R02003, EC 2.5.1.10). Catalysed by geranylgeranyl diphosphate synthase, type II: NY10_2362.
Step 3: trans,trans-Farnesyl diphosphate + Isopentenyl diphosphate => Geranylgeranyl diphosphate. trans,trans-Farnesyl diphosphate + Isopentenyl diphosphate <=> Diphosphate + Geranylgeranyl diphosphate (R02061, EC 2.5.1.29). Catalysed by geranylgeranyl diphosphate synthase, type II: NY10_2362.

C5 isoprenoid biosynthesis, mevalonate pathway (module M00095, partly present)
Step 1: Acetyl-CoA <=> Acetoacetyl-CoA. 2 Acetyl-CoA <=> CoA + Acetoacetyl-CoA (R00238, EC 2.3.1.9). Catalysed by acetyl-CoA C-acetyltransferase: NY10_1375, NY10_1486.
Step 2: Acetoacetyl-CoA + Acetyl-CoA => (S)-3-Hydroxy-3-methylglutaryl-CoA. (S)-3-Hydroxy-3-methylglutaryl-CoA + CoA <=> Acetyl-CoA + H2O + Acetoacetyl-CoA (R01978, EC 2.3.3.10). Catalysed by hydroxymethylglutaryl-CoA synthase: NY10_1374.
Step 3: (S)-3-Hydroxy-3-methylglutaryl-CoA => (R)-Mevalonate. Reaction R02082. No gene is listed for this step.
Step 4: (R)-Mevalonate => (R)-5-Phosphomevalonate. ATP + (R)-Mevalonate <=> ADP + (R)-5-Phosphomevalonate (R02245, EC 2.7.1.36). Catalysed by mevalonate kinase: NY10_1275.
Step 5: (R)-5-Phosphomevalonate => (R)-5-Diphosphomevalonate. ATP + (R)-5-Phosphomevalonate <=> ADP + (R)-5-Diphosphomevalonate (R03245, EC 2.7.4.2). Catalysed by phosphomevalonate kinase: NY10_1277.
Step 6: (R)-5-Diphosphomevalonate => Isopentenyl diphosphate. ATP + (R)-5-Diphosphomevalonate <=> ADP + Orthophosphate + Isopentenyl diphosphate + CO2 (R01121, EC 4.1.1.33). Catalysed by diphosphomevalonate decarboxylase: NY10_1276.
Step 7: Isopentenyl diphosphate <=> Dimethylallyl diphosphate (R01123, EC 5.3.3.2). Catalysed by isopentenyl-diphosphate Delta-isomerase: NY10_1278.

C5 isoprenoid biosynthesis, non-mevalonate pathway (module M00096, partly present)
Step 1: D-Glyceraldehyde 3-phosphate + Pyruvate <=> 1-Deoxy-D-xylulose 5-phosphate. Reaction R05636. No gene is listed for this step.
Step 2: 1-Deoxy-D-xylulose 5-phosphate => 2-C-Methyl-D-erythritol 4-phosphate. 2-C-Methyl-D-erythritol 4-phosphate + NADP+ <=> 1-Deoxy-D-xylulose 5-phosphate + NADPH + H+ (R05688, EC 1.1.1.267). Catalysed by 1-deoxy-D-xylulose-5-phosphate reductoisomerase: NY10_534.
Step 3: 2-C-Methyl-D-erythritol 4-phosphate => 4-(Cytidine 5'-diphospho)-2-C-methyl-D-erythritol. 2-C-Methyl-D-erythritol 4-phosphate + CTP <=> 4-(Cytidine 5'-diphospho)-2-C-methyl-D-erythritol + Diphosphate (R05633, EC 2.7.7.60). Catalysed by 2-C-methyl-D-erythritol 4-phosphate cytidylyltransferase / 2-C-methyl-D-erythritol 2,4-cyclodiphosphate synthase: NY10_1711.
Step 4: 4-(Cytidine 5'-diphospho)-2-C-methyl-D-erythritol => 2-Phospho-4-(cytidine 5'-diphospho)-2-C-methyl-D-erythritol. 4-(Cytidine 5'-diphospho)-2-C-methyl-D-erythritol + ATP <=> 2-Phospho-4-(cytidine 5'-diphospho)-2-C-methyl-D-erythritol + ADP (R05634, EC 2.7.1.148). Catalysed by 4-diphosphocytidyl-2-C-methyl-D-erythritol kinase: NY10_1848.
Step 5: 2-Phospho-4-(cytidine 5'-diphospho)-2-C-methyl-D-erythritol => 2-C-Methyl-D-erythritol 2,4-cyclodiphosphate. 2-Phospho-4-(cytidine 5'-diphospho)-2-C-methyl-D-erythritol <=> 2-C-Methyl-D-erythritol 2,4-cyclodiphosphate + CMP (R05637, EC 4.6.1.12). Catalysed by 2-C-methyl-D-erythritol 4-phosphate cytidylyltransferase / 2-C-methyl-D-erythritol 2,4-cyclodiphosphate synthase: NY10_1711.
Step 6: 2-C-Methyl-D-erythritol 2,4-cyclodiphosphate => 1-Hydroxy-2-methyl-2-butenyl 4-diphosphate. Reaction R08689 or R10859. No gene is listed for this step.
Step 7: 1-Hydroxy-2-methyl-2-butenyl 4-diphosphate => Isopentenyl diphosphate. Reaction R05884. No gene is listed for this step.
Step 8: Isopentenyl diphosphate <=> Dimethylallyl diphosphate. Reaction R01123 (NY10_1278), as in step 7 of module M00095.

Further reactions
- (S)-3-Hydroxy-3-methylglutaryl-CoA <=> (R)-Mevalonate. (R)-Mevalonate + CoA + 2 NAD+ <=> (S)-3-Hydroxy-3-methylglutaryl-CoA + 2 NADH + 2 H+ (R02081, EC 1.1.1.88). Catalysed by hydroxymethylglutaryl-CoA reductase: NY10_1147.
- trans,trans-Farnesyl diphosphate => di-trans,poly-cis-Undecaprenyl diphosphate. trans,trans-Farnesyl diphosphate + 8 Isopentenyl diphosphate <=> di-trans,poly-cis-Undecaprenyl diphosphate + 8 Diphosphate (R06447, EC 2.5.1.31). Catalysed by undecaprenyl diphosphate synthase: NY10_532.

Modules complete in this genome
- C10-C20 isoprenoid biosynthesis, bacteria (M00364)
